# Acarbose and validamycin biosynthesis - Rhodopirellula sp. P2
KEGG pathway rhoi00525
Organism: Rhodopirellula sp. P2 (Prokaryotes > Bacteria > Planctomycetota > Rhodopirellula)
The steps and any description are KEGG's general ones. This genome's genes are matched to them by orthology.
Only part of this genome's gene assignments is listed here.
Class: Metabolism > Biosynthesis of other secondary metabolites

## Reactions
- D-Glucose 1-phosphate => dTDP-glucose. dTTP + D-Glucose 1-phosphate <=> Diphosphate + dTDP-glucose (R02328, EC 2.7.7.24). Catalysed by glucose-1-phosphate thymidylyltransferase: rfbA (PSR62_18630).
- dTDP-glucose => dTDP-4-oxo-6-deoxy-D-glucose. dTDP-glucose <=> dTDP-4-oxo-6-deoxy-D-glucose + H2O (R06513, EC 4.2.1.46). Catalysed by dTDP-glucose 4,6-dehydratase: rfbB (PSR62_18615).
